Organism: Eucalyptus grandis
Source: MapMan bin assignment (MapMan 3, Phytozome 201)

Genes assigned to this bin (5):
- LOC104420010 (two-component response regulator-like APRR1)
- LOC104423870 (two-component response regulator-like PRR73)
- LOC104437265 (two-component response regulator-like APRR9)
- LOC104443576 (two-component response regulator-like APRR2)
- LOC104454174 (two-component response regulator-like PRR37)

MapMan bin: RNA > regulation of transcription > Psudo ARR transcription factor family
Identifier: 27.3.66
Parent bin: RNA > regulation of transcription
